Organism: Aromatoleum tolulyticum. Proteins placed by automatic annotation (unreviewed entries).

Sub-pathway: L-valine from pyruvate
Step 1 of 4: acetolactate synthase (EC 2.2.1.6). Genes: SAMN05421829_103187 (A0A1N6RCZ9), SAMN05421829_103188 (A0A1N6RDH8), SAMN05421829_103322 (A0A1N6RPK1), SAMN05421829_103323 (A0A1N6RPP3)
  2 pyruvate + H(+) = (2S)-2-acetolactate + CO2 [RHEA:25249]
Step 2 of 4: ketol-acid reductoisomerase (NADP(+)) (EC 1.1.1.86); ketol-acid reductoisomerase [NAD(P)(+)] (EC 1.1.1.383). Genes: ilvC (SAMN05421829_103324, A0A1N6RPS9)
  (2R)-2,3-dihydroxy-3-methylbutanoate + NADP(+) = (2S)-2-acetolactate + NADPH + H(+) [RHEA:22068]
  (2R,3R)-2,3-dihydroxy-3-methylpentanoate + NADP(+) = (S)-2-ethyl-2-hydroxy-3-oxobutanoate + NADPH + H(+) [RHEA:13493]
Step 3 of 4: dihydroxy-acid dehydratase (EC 4.2.1.9). Genes: ilvD (SAMN05421829_111110, A0A1N6Z5L1)
  (2R,3R)-2,3-dihydroxy-3-methylpentanoate = (S)-3-methyl-2-oxopentanoate + H2O [RHEA:27694]
  (2R)-2,3-dihydroxy-3-methylbutanoate = 3-methyl-2-oxobutanoate + H2O [RHEA:24809]
Step 4 of 4: branched-chain-amino-acid transaminase (EC 2.6.1.42). Genes: ilvE (SAMN05421829_10437, A0A1N6SCI3)
  L-isoleucine + 2-oxoglutarate = (S)-3-methyl-2-oxopentanoate + L-glutamate [RHEA:24801]
  L-leucine + 2-oxoglutarate = 4-methyl-2-oxopentanoate + L-glutamate [RHEA:18321]
  L-valine + 2-oxoglutarate = 3-methyl-2-oxobutanoate + L-glutamate [RHEA:24813]

Pathway: L-valine biosynthesis (amino-acid biosynthesis) in Aromatoleum tolulyticum.
